Target: BTC
Organism: Homo sapiens
Evidence: text mining, prediction, high-throughput screens or automatic expansion of pathway diagrams; not curated as such by hand
Identifier: P35070
Protein name: Probetacellulin

Text-mined or predicted regulation:
PAX6 (Paired box protein Pax-6) induces transcription of BTC [ExTRI; PMID 15979049]
Transcription factors without a cited paper, each regulates transcription of BTC: CEBPA, CTCF, ESR1, FOS, FOXA1, GATA2, GATA3, PRDM14, RUNX1, SOX2, STAT1, TFAP2C [PAZAR, DoRothEA confidence D]; ZNF750 [ReMap, DoRothEA confidence D]